# Protein biosynthesis > ribosome biogenesis > large ribosomal subunit (LSU) > LSU proteome > component RPL37

Organism: Chlamydomonas reinhardtii
Source: MapMan bin assignment (PLAZA 5.0)

Genes assigned to this bin (1):
- CHLRE_10g430400v5 (ribosomal protein L37)

Identifier: 17.1.2.1.39
Parent bin: Protein biosynthesis > ribosome biogenesis > large ribosomal subunit (LSU) > LSU proteome
